Caffeine metabolism - Procambarus clarkii (red swamp crayfish)
KEGG pathway pcla00232
Organism: Procambarus clarkii (red swamp crayfish) (Eukaryotes > Animals > other Arthropods > Crustaceans)
Projected from a reference pathway through KEGG orthologs, so not all of it need apply to this organism.
Class: Metabolism > Biosynthesis of other secondary metabolites

[Reactions]
- 1-Methylxanthine => 1-Methyluric acid. 1-Methylxanthine + H2O + Oxygen <=> 1-Methyluric acid + Hydrogen peroxide (R07942, EC 1.17.3.2). Catalysed by xanthine dehydrogenase/oxidase: 123760653, 123761435, 123764494, 123769025.
- 1,3,7-Trimethyluric acid => 3,6,8-Trimethylallantoin. 1,3,7-Trimethyluric acid + Oxygen + 2 H2O <=> 3,6,8-Trimethylallantoin + CO2 + Hydrogen peroxide (R07981, EC 1.7.3.3). Catalysed by urate oxidase: Uro (123762554).
- 1,7-Dimethylxanthine => 1,7-Dimethyluric acid. 1,7-Dimethylxanthine + Oxygen + H2O <=> 1,7-Dimethyluric acid + Hydrogen peroxide (R07977, EC 1.17.3.2). Catalysed by xanthine dehydrogenase/oxidase: 123760653, 123761435, 123764494, 123769025.
- Theobromine => 3,7-Dimethyluric acid. Theobromine + H2O + Oxygen <=> 3,7-Dimethyluric acid + Hydrogen peroxide (R07978, EC 1.17.3.2). Catalysed by xanthine dehydrogenase/oxidase: 123760653, 123761435, 123764494, 123769025.
- 7-Methylxanthine => 7-Methyluric acid. 7-Methylxanthine + Oxygen + H2O <=> 7-Methyluric acid + Hydrogen peroxide (R07979, EC 1.17.3.2). Catalysed by xanthine dehydrogenase/oxidase: 123760653, 123761435, 123764494, 123769025.
